Translation factors in Cardiobacterium hominis NCTC10426

Genome GCF_900637305.1 (Gammaproteobacteria); 11 of 21 orthologous groups present.

- TufA, Translation elongation factor EF-Tu, a GTPase (COG0050): EL199_RS03830 (WP_079541704.1, 396 aa), EL199_RS03895 (WP_126316002.1, 396 aa)
- Pth, Peptidyl-tRNA hydrolase (COG0193; EC 3.1.1.29): EL199_RS02965 (WP_004140418.1, 190 aa)
- PrfA, Protein chain release factor RF1 (COG0216): EL199_RS02930 (WP_004140430.1, 360 aa)
- Efp, Translation elongation factor P (EF-P)/translation initiation factor 5A (eIF-5A) (COG0231): EL199_RS02975 (WP_004140416.1, 189 aa)
- Tsf, Translation elongation factor EF-Ts (COG0264): EL199_RS10910 (WP_004141376.1, 300 aa)
- InfC, Translation initiation factor IF-3 (COG0290): EL199_RS03360 (WP_079539590.1, 171 aa)
- InfA, Translation initiation factor IF-1 (COG0361): EL199_RS03640 (WP_004138866.1, 72 aa)
- FusA, Translation elongation factor EF-G, a GTPase (COG0480): EL199_RS03890 (WP_004138922.1, 698 aa)
- InfB, Translation initiation factor IF-2, a GTPase (COG0532): EL199_RS09715 (WP_004141865.1, 889 aa)
- PrfB, Protein chain release factor PrfB (COG1186): EL199_RS05595 (WP_126316023.1, 366 aa)
- PrfC, Peptide chain release factor RF-3 (COG4108): EL199_RS00935 (WP_004141225.1, 529 aa)
Not found in this genome: SUI1 (COG0023), SUI2 (COG1093), GCD2 (COG1184), eRF1 (COG1503), GCD7 (COG1601), TIF6 (COG1976), EFB1 (COG2092), SelB (COG3276), TEF1 (COG5256), GCD11 (COG5257)
